AMP biosynthesis via salvage pathway in Draconibacterium halophilum

Class: Purine metabolism. Proteins placed by automatic annotation (unreviewed entries).

Sub-pathway: AMP from ADP
Step 1 of 1: adenylate kinase (EC 2.7.4.3). Genes: adk (G0Q07_04420, A0A6C0R965)
  AMP + ATP = 2 ADP [RHEA:12973]

Sub-pathway: AMP from adenine
Step 1 of 1: adenine phosphoribosyltransferase (EC 2.4.2.7). Genes: apt (G0Q07_01780, A0A6C0R9G6)
  AMP + diphosphate = 5-phospho-alpha-D-ribose 1-diphosphate + adenine [RHEA:16609]
